RNA processing > RNA surveillance > mRNA deadenylation-dependent decay > XRN4-exoribonuclease cofactor (LARP1)
Setaria italica, MapMan bin assignment (PLAZA 5.0)

Identifier: 16.4.2.4
Parent bin: RNA processing > RNA surveillance > mRNA deadenylation-dependent decay

Genes assigned to this bin (1):
- Seita.5G051400
